Clade-specific metabolism > Brassicaceae > glucosinolate biosynthesis > methionine analog aminotransferase (MAAT)
Arabidopsis thaliana, MapMan bin assignment (PLAZA 5.0)

Identifier: 30.1.1.1
Parent bin: Clade-specific metabolism > Brassicaceae > glucosinolate biosynthesis

Genes assigned to this bin (1):
- BCAT4 (branched-chain aminotransferase4)
